Shigella dysenteriae CFSAN029786

Carbohydrate-active enzymes of this genome, by CAZy family (locus or protein name [GenBank protein]).
Taxonomy ID: 622
Lineage: cellular organisms; Bacteria; Pseudomonadati; Pseudomonadota; Gammaproteobacteria; Enterobacterales; Enterobacteriaceae; Shigella
Glycoside Hydrolases (GH) in 35 proteins; GlycosylTransferases (GT) in 39 proteins; Carbohydrate Esterases (CE) in 3 proteins; Carbohydrate-Binding Modules (CBM) in 7 proteins

GH1 (3): GH770_13220 [QGH86174.1]; GH770_22980 (fragment) [QGH87616.1]; GH770_14570 (AscB) [QGH86398.1]
GH2 (2): GH770_22465 (UidA) [QGH87545.1]; GH770_14100 (EbgA) [QGH86317.1]
GH3 (2): GH770_17945 (BglX) [QGH86922.1]; GH770_00165 (NagZ) [QGH84138.1]
GH8 (1): GH770_10750 (BcsZ) [QGH87929.1]
GH13 (3): GH770_19530 (AmyA) [QGH87140.1]; GH770_11075 (MalS) [QGH85812.1]; GH770_06990 (TreC) [QGH85192.1]
GH23 (6): GH770_02835 [QGH84558.1]; GH770_13590 (MltC) [QGH86237.1]; GH770_25595 (IpgF) [QGH88195.1]; GH770_24100 (EmtA) [QGH87793.1]; GH770_06270 (SltY) [QGH85099.1]; GH770_15720 (MltF) [QGH86571.1]
GH23+CBM50+CBM50 (1): GH770_05215 (MltD) [QGH84929.1]
GH24 (5): GH770_19955 [QGH87201.1]; GH770_23495 [QGH87696.1]; GH770_00035 [QGH84119.1]; GH770_01985 [QGH87850.1]; GH770_18145 [QGH86956.1]
GH25 (1): GH770_18435 [QGH86996.1]
GH31 (1): GH770_10345 (YicI) [QGH85698.1]
GH37 (1): GH770_10955 (TreF) [QGH85792.1]
GH77 (1): GH770_11640 (MalQ) [QGH85907.1]
GH102 (1): GH770_15085 (MltA) [QGH86474.1]
GH103 (1): GH770_14645 (MltB) [QGH86411.1]
GH186 (2): GH770_00490 (MdoG) [QGH87829.1]; GH770_21460 [QGH87409.1]
GHnc (2): GH770_11070 [QGH85811.1]; GH770_00215 (YceG) [QGH84147.1]
GT2 (9): GH770_18780 [QGH87048.1]; GH770_18645 (WcaA) [QGH87028.1]; GH770_10760 (BcsA) [QGH85765.1]; GH770_10565 (WaaH) [QGH85736.1]; GH770_18765 [QGH87045.1]; GH770_18790 [QGH87050.1]; GH770_17280 (ArnC) [QGH86822.1]; GH770_10530 [QGH85729.1]; GH770_00485 (MdoH) [QGH84191.1]
GT4 (6): GH770_18730 (WcaL) [QGH87038.1]; GH770_18695 (WcaI) [QGH87033.1]; GH770_25115 (CapU) [QGH88132.1]; GH770_01640 (fragment) [QGH84365.1]; GH770_10500 [QGH85723.1]; GH770_18655 (WcaC) [QGH87030.1]
GT5 (1): GH770_11540 (GlgA) [QGH85890.1]
GT8 (3): GH770_10510 (WaaO) [QGH85725.1]; GH770_10525 [QGH85728.1]; GH770_10515 [QGH85726.1]
GT9 (3): GH770_10495 (RfaQ) [QGH85722.1]; GH770_10540 (RfaC) [QGH85731.1]; GH770_10545 (RfaF) [QGH85732.1]
GT19 (1): GH770_05365 (LpxB) [QGH84952.1]
GT26 (1): GH770_09595 (RffM) [QGH85585.1]
GT28 (1): GH770_05820 (MurG) [QGH85025.1]
GT30 (1): GH770_10490 [QGH85721.1]
GT32 (1): GH770_18770 [QGH87046.1]
GT35 (2): GH770_11545 [QGH85891.1]; GH770_11635 (MalP) [QGH85906.1]
GT51 (4): GH770_11745 (MrcA) [QGH85927.1]; GH770_05540 (MrcB) [QGH84982.1]; GH770_12770 (MtgA) [QGH86104.1]; GH770_15900 (PbpC) [QGH86603.1]
GT56 (1): GH770_09605 (RffT) [QGH85587.1]
GT83 (1): GH770_17265 (ArnT) [QGH86820.1]
GT119 (2): GH770_03570 (MrdB) [QGH84664.1]; GH770_05825 (FtsW) [QGH87873.1]
GT120 (1): GH770_09600 (WzyE) [QGH85586.1]
GT121 (1): GH770_10535 [QGH85730.1]
CE8 (1): GH770_02520 [QGH84512.1]
CE9 (1): GH770_03365 (NagA) [QGH84634.1]
CE11 (1): GH770_05790 (LpxC) [QGH85019.1]
CBM48+GH13 (2): GH770_11530 (GlgX) [QGH85888.1]; GH770_11525 (GlgB) [QGH85887.1]
CBM50 (3): GH770_14435 (NlpD) [QGH86374.1]; GH770_20230 (MepM) [QGH87241.1]; GH770_13070 [QGH86149.1]
CBM69 (1): GH770_20270 [QGH87245.1]